Sulfur Metabolism (SMP0422961)

Organism: Prevotella pallens ATCC 700821
Category: Metabolite Pathway / Metabolic
Propagated by homology from SMP0000939

Summary:
The sulfur metabolism pathway starts in three possible ways. The first is the uptake of sulfate through an active transport reaction via a sulfate transport system containing an ATP-binding protein which hydrolyses ATP. Sulfate is converted by the sulfate adenylyltransferase enzymatic complex to adenosine phosphosulfate through the addition of adenine from a molecule of ATP, along with one phosphate group. Adenosine phosphosulfate is further converted to phoaphoadenosine phosphosulfate through an ATP hydrolysis and dehydrogenation reaction by the adenylyl-sulfate kinase. Phoaphoadenosine phosphosulfate is finally dehydrogenated and converted to sulfite by phosphoadenosine phosphosulfate reductase. This reaction requires magnesium, and adenosine 3',5'-diphosphate is the bi-product. A thioredoxin is also oxidized. Sulfite can also be produced from the dehydrogenation of cyanide along with the conversion of thiosulfate to thiocyanate by the thiosulfate sulfurtransferase enzymatic complex. Sulfite next undergoes a series of reactions that lead to the production of pyruvic acid, which is a precursor for pathways such as gluconeogenesis. The first reaction in this series is the conversion of sulfite to hydrogen sulfide through hygrogenation and the deoxygenation of sulfite to form a water molecule. The reaction is catalyzed by the sulfite reductase [NADPH] flavoprotein alpha and beta components. Siroheme, 4Fe-4S, flavin mononucleotide, and FAD function as cofactors or prosthetic groups. Hydrogen sulfide next undergoes dehydrogenation in a reversible reaction to form L-Cysteine and acetic acid, via the cysteine synthase complex and the coenzyme pyridoxal 5'-phosphate. L-Cysteine is dehydrogenated and converted to 2-aminoacrylic acid (a bronsted acid) and hydrogen sulfide(which may be reused) by a larger enzymatic complex composed of cysteine synthase A/B, protein malY, cystathionine-β-lyase, and tryptophanase, along with the coenzyme pyridoxal 5'-phosphate. 2-aminoacrylic acid isomerizes to 2-iminopropanoate, which along with a water molecule and a hydrogen ion is lastly converted to pyruvic acid and ammonium in a spontaneous fashion. The second possible initial starting point for sulfur metabolism is the import of taurine(an alternate sulfur source) into the cytoplasm via the taurine ABC transporter complex. Taurine, oxoglutaric acid, and oxygen are converted to sulfite by the alpha-ketoglutarate-dependent taurine dioxygenase. Carbon dioxide, succinic acid, and aminoacetaldehyde are bi-products of this reaction. Sulfite next enters pyruvic acid synthesis as already described. The third variant of sulfur metabolism starts with the import of an alkyl sulfate into the cytoplasm via an aliphatic sulfonate ABC transporter complex which hydrolyses ATP. The alkyl sulfate is dehydrogenated and along with oxygen is converted to sulfite and an aldehyde by the FMNH2-dependent alkanesulfonate monooxygenase enzyme. Water and flavin mononucleotide(which is used in a subsequent reaction as a prosthetic group) are also produced. Sulfite is next converted to pyruvic acid by the process already described.

Reactions among these elements:
1. 2-Aminoacrylic acid => 2-iminopropanoate
2. 2-iminopropanoate + Water + Hydrogen Ion => Ammonium + Pyruvic acid

Compounds and other labels in the diagram:
2-Aminoacrylic acid; 2-iminopropanoate; 4Fe-4S; Acetic acid; Adenosine 3',5'-diphosphate; Adenosine phosphosulfate; alkylsulfonate; Aminoacetaldehyde; Ammonium; an aldehyde; Cyanide; FAD; Flavin Mononucleotide; FMNH2; Hydrogen sulfide; L-Cysteine; Magnesium; NADP; NADPH; O-Acetylserine; oxidized thioredoxin ; Oxoglutaric acid; Phosphoadenosine phosphosulfate; Protein; Pyridoxal 5'-phosphate; Pyruvic acid; reduced thioredoxin; Siroheme; Succinic acid; Sulfate; Sulfite; Taurine; Thiocyanate; Thiosulfate